Organism: Ephemeroptericola cinctiostellae. Proteins placed by automatic annotation (unreviewed entries).

Sub-pathway: CoA from (R)-pantothenate
Step 1 of 5: pantothenate kinase (EC 2.7.1.33). Genes: coaX (DTO96_100143, A0A345D7U8)
  (R)-pantothenate + ATP = (R)-4'-phosphopantothenate + ADP + H(+) [RHEA:16373]
Step 3 of 5: phosphopantothenoylcysteine decarboxylase (EC 4.1.1.36); phosphopantothenate--cysteine ligase (CTP) (EC 6.3.2.5). Genes: coaBC (DTO96_101542, A0A345DBR4)
  N-[(R)-4-phosphopantothenoyl]-L-cysteine + H(+) = (R)-4'-phosphopantetheine + CO2 [RHEA:16793]
  (R)-4'-phosphopantothenate + L-cysteine + CTP = N-[(R)-4-phosphopantothenoyl]-L-cysteine + CMP + diphosphate + H(+) [RHEA:19397]
Step 4 of 5: pantetheine-phosphate adenylyltransferase (EC 2.7.7.3). Genes: coaD (DTO96_100540, A0A345D8Z2)
  (R)-4'-phosphopantetheine + ATP + H(+) = 3'-dephospho-CoA + diphosphate [RHEA:19801]
Step 5 of 5: dephospho-CoA kinase (EC 2.7.1.24). Genes: coaE (DTO96_100880, A0A345D9X2)
  3'-dephospho-CoA + ATP = ADP + CoA + H(+) [RHEA:18245]

Pathway: coenzyme A biosynthesis (cofactor biosynthesis) in Ephemeroptericola cinctiostellae.
